not assigned > no ontology > pentatricopeptide (PPR) repeat-containing protein;RNA > regulation of transcription;PS > calvin cycle > rubisco interacting
Chlamydomonas reinhardtii, MapMan bin assignment (MapMan 3, JGI v5.5)

Parent bin: not assigned > no ontology > pentatricopeptide (PPR) repeat-containing protein;RNA > regulation of transcription;PS > calvin cycle

Genes assigned to this bin (1):
- CHLRE_06g298300v5 (uncharacterized protein)
